Glycolysis / Gluconeogenesis - Brassica rapa (field mustard)
KEGG pathway brp00010
Organism: Brassica rapa (field mustard) (Eukaryotes > Plants > Eudicots > Mustard family)
Derived from the reference map by orthology, which does not show that the pathway is active here.
Class: Metabolism > Carbohydrate metabolism

Glycolysis is the process of converting glucose into pyruvate and generating small amounts of ATP (energy) and NADH (reducing power). It is a central pathway that produces important precursor metabolites: six-carbon compounds of glucose-6P and fructose-6P and three-carbon compounds of glycerone-P, glyceraldehyde-3P, glycerate-3P, phosphoenolpyruvate, and pyruvate. Acetyl-CoA, another important precursor metabolite, is produced by oxidative decarboxylation of pyruvate. When the enzyme genes of this pathway are examined in completely sequenced genomes, the reaction steps of three-carbon compounds from glycerone-P to pyruvate form a conserved core module, which is found in almost all organisms and which sometimes contains operon structures in bacterial genomes. Gluconeogenesis is a synthesis pathway of glucose from noncarbohydrate precursors. It is essentially a reversal of glycolysis with minor variations of alternative paths.

## Glycolysis (Embden-Meyerhof pathway), glucose => pyruvate (module M00001, complete in this genome)
1. alpha-D-Glucose => alpha-D-Glucose 6-phosphate. ATP + alpha-D-Glucose <=> ADP + alpha-D-Glucose 6-phosphate (R01786, EC 2.7.1.1). Catalysed by hexokinase: 103843922, 103869365, 103857280, 103832872, 103828273, 103837987, 103835052, 103871346, 103868622.
2. alpha-D-Glucose 6-phosphate <=> D-Fructose 6-phosphate (R13199, EC 5.3.1.9). Catalysed by glucose-6-phosphate isomerase: 103862344, 103839286, 103861499.
3. D-Fructose 6-phosphate => D-Fructose 1,6-bisphosphate. ATP + D-Fructose 6-phosphate <=> ADP + D-Fructose 1,6-bisphosphate (R00756, EC 2.7.1.11). Catalysed by 6-phosphofructokinase 1: 103866006, 103850396, 103853791, 103845096, 103837888, 103851815, 103827616, 103835074, 103856808, 103868514, 103860608, 117133897.
4. D-Fructose 1,6-bisphosphate <=> Glycerone phosphate + D-Glyceraldehyde 3-phosphate (R01068, EC 4.1.2.13). Catalysed by fructose-bisphosphate aldolase, class I: 103866271, 103866289, 103847368, 103828073, 103832773, 103835152, 103841225, 103842537, 103864267, 103850273, 103865548, 103872153.
5. Glycerone phosphate <=> D-Glyceraldehyde 3-phosphate. D-Glyceraldehyde 3-phosphate <=> Glycerone phosphate (R01015, EC 5.3.1.1). Catalysed by triosephosphate isomerase (TIM): 103842552, 103863163, 103863161, 103864252, 103842310.
6. D-Glyceraldehyde 3-phosphate <=> 3-Phospho-D-glyceroyl phosphate. D-Glyceraldehyde 3-phosphate + Orthophosphate + NAD+ <=> 3-Phospho-D-glyceroyl phosphate + NADH + H+ (R01061, EC 1.2.1.12). Catalysed by glyceraldehyde 3-phosphate dehydrogenase (phosphorylating): 103848938, 103850055, 103853196, 103830479, 103836104, 103843050, 103872420, 103872054.
7. 3-Phospho-D-glyceroyl phosphate <=> 3-Phospho-D-glycerate. ATP + 3-Phospho-D-glycerate <=> ADP + 3-Phospho-D-glyceroyl phosphate (R01512, EC 2.7.2.3). Catalysed by phosphoglycerate kinase: 103849710, 103830478, 103832426, 103859466, 103853201, 103870225.
8. 3-Phospho-D-glycerate <=> 2-Phospho-D-glycerate. 2-Phospho-D-glycerate <=> 3-Phospho-D-glycerate (R01518, EC 5.4.2.11, 5.4.2.12). Catalysed by 2,3-bisphosphoglycerate-dependent phosphoglycerate mutase: 103829348, 103853105, 103832230; 2,3-bisphosphoglycerate-independent phosphoglycerate mutase: 103836310, 103870611; 2,3-bisphosphoglycerate-dependent phosphoglycerate mutase: 103853745, 103860657, 103828089.
9. 2-Phospho-D-glycerate <=> Phosphoenolpyruvate. 2-Phospho-D-glycerate <=> Phosphoenolpyruvate + H2O (R00658, EC 4.2.1.11). Catalysed by enolase 1/2/3: 103868025, 103831877, 103867274, 103865552, 103857629.
10. Phosphoenolpyruvate => Pyruvate. ATP + Pyruvate <=> ADP + Phosphoenolpyruvate (R00200, EC 2.7.1.40). Catalysed by pyruvate kinase: LOC103849110 (103849110), LOC103875118 (103875118), LOC103834139 (103834139), LOC103845077 (103845077), LOC103847171 (103847171), LOC103837499 (103837499), LOC103873777 (103873777), LOC103828238 (103828238), LOC103841229 (103841229), LOC103855211 (103855211), LOC103874746 (103874746), LOC103872160 (103872160), LOC103855804 (103855804), LOC103859021 (103859021), LOC103850276 (103850276), LOC103856933 (103856933), LOC103859986 (103859986), LOC103852067 (103852067).

## Gluconeogenesis, oxaloacetate => fructose-6P (module M00003, complete in this genome)
1. Oxaloacetate => Phosphoenolpyruvate. ATP + Oxaloacetate <=> ADP + Phosphoenolpyruvate + CO2 (R00341, EC 4.1.1.49). Catalysed by phosphoenolpyruvate carboxykinase (ATP): 103856993, 103874006, 103855313, 103862585.
2. Phosphoenolpyruvate <=> 2-Phospho-D-glycerate. Reaction R00658 (103868025, 103831877, 103867274, 103865552, 103857629), as in step 9 of module M00001.
3. 2-Phospho-D-glycerate <=> 3-Phospho-D-glycerate. Reaction R01518 (103829348, 103853105, 103832230, 103836310, 103870611, 103853745, 103860657, 103828089), as in step 8 of module M00001.
4. 3-Phospho-D-glycerate <=> 3-Phospho-D-glyceroyl phosphate. Reaction R01512 (103849710, 103830478, 103832426, 103859466, 103853201, 103870225), as in step 7 of module M00001.
5. 3-Phospho-D-glyceroyl phosphate <=> D-Glyceraldehyde 3-phosphate. Reaction R01061 (103848938, 103850055, 103853196, 103830479, 103836104, 103843050, 103872420, 103872054), as in step 6 of module M00001.
6. D-Glyceraldehyde 3-phosphate <=> Glycerone phosphate. Reaction R01015 (103842552, 103863163, 103863161, 103864252, 103842310), as in step 5 of module M00001.
7. Glycerone phosphate + D-Glyceraldehyde 3-phosphate <=> D-Fructose 1,6-bisphosphate. Reaction R01068 (103866271, 103866289, 103847368, 103828073, 103832773, 103835152, 103841225, 103842537, 103864267, 103850273, 103865548, 103872153), as in step 4 of module M00001.
8. D-Fructose 1,6-bisphosphate => D-Fructose 6-phosphate. D-Fructose 1,6-bisphosphate + H2O <=> D-Fructose 6-phosphate + Orthophosphate (R00762, EC 3.1.3.11). Catalysed by fructose-1,6-bisphosphatase I: 103873862, 103841316, 103833143, 103867569, 103863263.

## Pyruvate oxidation, pyruvate => acetyl-CoA (module M00307, complete in this genome)
1. Pyruvate + Thiamin diphosphate => 2-(alpha-Hydroxyethyl)thiamine diphosphate. Pyruvate + Thiamin diphosphate <=> 2-(alpha-Hydroxyethyl)thiamine diphosphate + CO2 (R00014, EC 1.2.4.1, 4.1.1.1). Catalysed by pyruvate dehydrogenase E1 component subunit alpha: 103844622, 103829344, 103829227, 103843771, 103840701, 103831554; pyruvate dehydrogenase E1 component subunit beta: 103835237, 103840432, 103852176, 103857264, 103864874; pyruvate decarboxylase: 103848377, 103844946, 103850424.
2. 2-(alpha-Hydroxyethyl)thiamine diphosphate + Enzyme N6-(lipoyl)lysine <=> [Dihydrolipoyllysine-residue acetyltransferase] S-acetyldihydrolipoyllysine + Thiamin diphosphate (R03270, EC 1.2.4.1). Catalysed by pyruvate dehydrogenase E1 component subunit alpha: 103844622, 103829344, 103829227, 103843771, 103840701, 103831554; pyruvate dehydrogenase E1 component subunit beta: 103835237, 103840432, 103852176, 103857264, 103864874.
3. [Dihydrolipoyllysine-residue acetyltransferase] S-acetyldihydrolipoyllysine <=> Acetyl-CoA + Enzyme N6-(dihydrolipoyl)lysine. Acetyl-CoA + Enzyme N6-(dihydrolipoyl)lysine <=> CoA + [Dihydrolipoyllysine-residue acetyltransferase] S-acetyldihydrolipoyllysine (R02569, EC 2.3.1.12). Catalysed by pyruvate dehydrogenase E2 component (dihydrolipoyllysine-residue acetyltransferase): 103839353, 103840005, 103871061, 103870081, 103875341, 103863477, 103859549.
- Alternative to steps 1-3: Pyruvate => Acetyl-CoA. Pyruvate + CoA + NAD+ <=> Acetyl-CoA + CO2 + NADH + H+ (R00209, EC 1.2.1.104). Catalysed by pyruvate dehydrogenase E1 component subunit alpha: 103844622, 103829344, 103829227, 103843771, 103840701, 103831554; pyruvate dehydrogenase E1 component subunit beta: 103835237, 103840432, 103852176, 103857264, 103864874; dihydrolipoyl dehydrogenase: 103869701, 103870046, 103871503, 103859689, 103860832; pyruvate dehydrogenase E2 component (dihydrolipoyllysine-residue acetyltransferase): 103839353, 103840005, 103871061, 103870081, 103875341, 103863477, 103859549.
4. Enzyme N6-(dihydrolipoyl)lysine <=> Enzyme N6-(lipoyl)lysine. Enzyme N6-(dihydrolipoyl)lysine + NAD+ <=> Enzyme N6-(lipoyl)lysine + NADH + H+ (R07618, EC 1.8.1.4). Catalysed by dihydrolipoyl dehydrogenase: 103869701, 103870046, 103871503, 103859689, 103860832.

## Further reactions
- alpha-D-Glucose <=> beta-D-Glucose (R01602, EC 5.1.3.3). Catalysed by aldose 1-epimerase: 103869626, 103846437, 103838909, 103873204, 103858924, 103856116.
- beta-D-Glucose => beta-D-Glucose 6-phosphate. ATP + beta-D-Glucose <=> ADP + beta-D-Glucose 6-phosphate (R01600, EC 2.7.1.1). Catalysed by hexokinase: 103843922, 103869365, 103857280, 103832872, 103828273, 103837987, 103835052, 103871346, 103868622.
- alpha-D-Glucose 6-phosphate <=> beta-D-Glucose 6-phosphate (R02739, EC 5.1.3.15, 5.3.1.9). Catalysed by glucose-6-phosphate 1-epimerase: 103845172, 103863671, 103863685, 103861392, 103864004, 103841985, 103829597, 103851719, 103830313, 103861434, 103858904, 103856758, 103856082; glucose-6-phosphate isomerase: 103862344, 103839286, 103861499.
- alpha-D-Glucose 6-phosphate <=> beta-D-Fructose 6-phosphate (R02740, EC 5.3.1.9). Catalysed by glucose-6-phosphate isomerase: 103862344, 103839286, 103861499.
- D-Fructose 6-phosphate <=> D-Fructose 1,6-bisphosphate. Diphosphate + D-Fructose 6-phosphate <=> Orthophosphate + D-Fructose 1,6-bisphosphate (R00764, EC 2.7.1.90). Catalysed by diphosphate-dependent phosphofructokinase: 103832118, 103872038, 103839851, 103872883.
- D-Glyceraldehyde 3-phosphate => 3-Phospho-D-glycerate. D-Glyceraldehyde 3-phosphate + NADP+ + H2O <=> 3-Phospho-D-glycerate + NADPH + H+ (R01058, EC 1.2.1.9). Catalysed by glyceraldehyde-3-phosphate dehydrogenase (NADP+): 103842267, 103864532.
- 2,3-Bisphospho-D-glycerate => 2-Phospho-D-glycerate. 2,3-Bisphospho-D-glycerate + H2O <=> 2-Phospho-D-glycerate + Orthophosphate (R09532, EC 3.1.3.80). Catalysed by multiple inositol-polyphosphate phosphatase / 2,3-bisphosphoglycerate 3-phosphatase: LOC103871767 (103871767), LOC103843331 (103843331).
- Pyruvate <=> Phosphoenolpyruvate. ATP + Pyruvate + Orthophosphate <=> AMP + Phosphoenolpyruvate + Diphosphate (R00206, EC 2.7.9.1). Catalysed by pyruvate, orthophosphate dikinase: 103870831, 103860785.
- Acetate => Acetyl-CoA. ATP + Acetate + CoA <=> AMP + Diphosphate + Acetyl-CoA (R00235, EC 6.2.1.1). Catalysed by acetyl-CoA synthetase: LOC103864286 (103864286); acetate/butyrate---CoA ligase: LOC103869727 (103869727).
- 2-(alpha-Hydroxyethyl)thiamine diphosphate => Acetaldehyde. Acetaldehyde + Thiamin diphosphate <=> 2-(alpha-Hydroxyethyl)thiamine diphosphate (R00755, EC 4.1.1.1). Catalysed by pyruvate decarboxylase: 103848377, 103844946, 103850424.
- Acetaldehyde <=> Acetate. Acetaldehyde + NAD+ + H2O <=> Acetate + NADH + H+ (R00710, EC 1.2.1.3). Catalysed by aldehyde dehydrogenase (NAD+): 103868729, 103840237, 103869258, 103833133, 103835648, 103834979, 103873180, 103873557, 103840735, 103862462; aldehyde dehydrogenase family 7 member A1: 103832634.
- (S)-Lactate <=> Pyruvate. (S)-Lactate + NAD+ <=> Pyruvate + NADH + H+ (R00703, EC 1.1.1.27). Catalysed by L-lactate dehydrogenase: 103868260, 103860904.
- Ethanol <=> Acetaldehyde. Ethanol + NADP+ <=> Acetaldehyde + NADPH + H+ (R00746, EC 1.1.1.2). Catalysed by alcohol dehydrogenase (NADP+): 103867160, 103857735, 103855408, 103867161.
- Ethanol <=> Acetaldehyde. Ethanol + NAD+ <=> Acetaldehyde + NADH + H+ (R00754, EC 1.1.1.1). Catalysed by alcohol dehydrogenase: 103854788, 103840137, 103842505, 103874765; S-(hydroxymethyl)glutathione dehydrogenase / alcohol dehydrogenase: 103859746, 103829330, 103827804, 103835700, 103839215, 103827942, 103869051; alcohol dehydrogenase class-P: 103832166, 103830574, 103854788, 103840137, 103842505, 103874765.
- D-Glucose 1-phosphate <=> alpha-D-Glucose 6-phosphate (R00959, EC 5.4.2.2). Catalysed by phosphoglucomutase: LOC103832797 (103832797), LOC103840790 (103840790), LOC103835677 (103835677).

## Compounds on the reference map, across all species
Pyruvate; Acetyl-CoA; D-Glucose; Acetate; Oxaloacetate; Thiamin diphosphate; Phosphoenolpyruvate; Acetaldehyde; D-Fructose 6-phosphate; D-Glucose 1-phosphate; Glycerone phosphate; D-Glyceraldehyde 3-phosphate; (S)-Lactate; 3-Phospho-D-glycerate; beta-D-Glucose; 3-Phospho-D-glyceroyl phosphate; alpha-D-Glucose; D-Fructose 1,6-bisphosphate; Ethanol; 2-Phospho-D-glycerate; alpha-D-Glucose 6-phosphate; 2,3-Bisphospho-D-glycerate; beta-D-Glucose 6-phosphate; Salicin; 2-(alpha-Hydroxyethyl)thiamine diphosphate; Arbutin; Arbutin 6-phosphate; Salicin 6-phosphate; Enzyme N6-(lipoyl)lysine; Enzyme N6-(dihydrolipoyl)lysine; [Dihydrolipoyllysine-residue acetyltransferase] S-acetyldihydrolipoyllysine

## Modules complete in this genome
- Glycolysis, core module involving three-carbon compounds (M00002)
- Gluconeogenesis, oxaloacetate => fructose-6P (M00003)
- Glycolysis (Embden-Meyerhof pathway), glucose => pyruvate (M00001)
- Pyruvate oxidation, pyruvate => acetyl-CoA (M00307)

## Related pathways
- Citrate cycle (TCA cycle); Pentose phosphate pathway; Starch and sucrose metabolism; Pyruvate metabolism; Propanoate metabolism; Carbon fixation in photosynthetic organisms
